CDP-diacylglycerol biosynthesis in Drosophila kikkawai

Class: Phospholipid metabolism. Proteins placed by automatic annotation (unreviewed entries).

Sub-pathway: CDP-diacylglycerol from sn-glycerol 3-phosphate
Step 3 of 3: phosphatidate cytidylyltransferase (EC 2.7.7.41). Genes: Cds (A0A6P4HLN3), LOC108075535 (A0A6P4I3L9)
  a 1,2-diacyl-sn-glycero-3-phosphate + CTP + H(+) = a CDP-1,2-diacyl-sn-glycerol + diphosphate [RHEA:16229]
